Fatty Acid Degradation in Corallococcus macrosporus
Subsystem of KBase model GCF_000219105.1, a genome-scale metabolic model of Corallococcus macrosporus. It holds 4 reactions and 19 genes.
The model file names no subsystems; reactions are grouped by the subsystem or pathway that their identifiers have in BiGG, VMH, KEGG or MetaCyc, so a group may be only a fragment of its pathway.

- NAD + (S)-3-Hydroxybutyryl-CoA ⇌ NADH + H+ + Acetoacetyl-CoA in the cytosol. (S)-3-Hydroxybutanoyl-CoA:NAD+ oxidoreductase (EC 1.1.1.211, 1.1.1.35), encoded by LILAB_RS11255 and LILAB_RS26790 and LILAB_RS34120 and LILAB_RS33105.
- 2 Acetyl-CoA ⇌ CoA + Acetoacetyl-CoA in the cytosol. Acetyl-CoA:acetyl-CoA C-acetyltransferase (EC 2.3.1.9), encoded by LILAB_RS11250 or (LILAB_RS25665 and LILAB_RS16525 and LILAB_RS26750 and LILAB_RS36165 and LILAB_RS33100 and LILAB_RS22155 and LILAB_RS14240 and LILAB_RS34125) or (LILAB_RS25665 and LILAB_RS36165 and LILAB_RS26750 and LILAB_RS16525 and LILAB_RS33100 and LILAB_RS14240 and LILAB_RS34125).
- (S)-3-Hydroxybutyryl-CoA ⇌ (R)-3-Hydroxybutanoyl-CoA in the cytosol. (S)-3-Hydroxybutanoyl-CoA 3-epimerase (EC 5.1.2.3), encoded by LILAB_RS11255 and LILAB_RS34120.
- (S)-3-Hydroxybutyryl-CoA ⇌ H2O + Crotonyl-CoA in the cytosol. (S)-3-Hydroxybutanoyl-CoA hydro-lyase (EC 4.2.1.-, 4.2.1.17, 4.2.1.55), encoded by LILAB_RS34665 and LILAB_RS11220 and LILAB_RS10405 and LILAB_RS34865 and LILAB_RS34120 and LILAB_RS13245 and LILAB_RS17625.